Pentose phosphate pathway in Chryseobacterium formosense

Class: Carbohydrate degradation. Proteins placed by automatic annotation (unreviewed entries).

Sub-pathway: D-glyceraldehyde 3-phosphate and beta-D-fructose 6-phosphate from D-ribose 5-phosphate and D-xylulose 5-phosphate (non-oxidative stage)
Step 2 of 3: transaldolase (EC 2.2.1.2). Genes: tal (IX39_03925, A0A085Z5V4), tal (IX39_11680, A0A085Z9X5)
  D-sedoheptulose 7-phosphate + D-glyceraldehyde 3-phosphate = D-erythrose 4-phosphate + beta-D-fructose 6-phosphate [RHEA:17053]

Sub-pathway: D-ribulose 5-phosphate from D-glucose 6-phosphate (oxidative stage)
Step 1 of 3: glucose-6-phosphate dehydrogenase (NADP(+)) (EC 1.1.1.49); glucose-6-phosphate dehydrogenase [NAD(P)(+)] (EC 1.1.1.363). Genes: zwf (IX39_07670, A0A085Z7V0)
  D-glucose 6-phosphate + NADP(+) = 6-phospho-D-glucono-1,5-lactone + NADPH + H(+) [RHEA:15841]
Step 2 of 3: 6-phosphogluconolactonase (EC 3.1.1.31). Genes: pgl (IX39_07675, A0A085Z7V1)
  6-phospho-D-glucono-1,5-lactone + H2O = 6-phospho-D-gluconate + H(+) [RHEA:12556]
Step 3 of 3: phosphogluconate dehydrogenase (NADP(+)-dependent, decarboxylating) (EC 1.1.1.44). Genes: IX39_07665 (A0A085Z7U9)
  6-phospho-D-gluconate + NADP(+) = D-ribulose 5-phosphate + CO2 + NADPH [RHEA:10116]
